Organism: Marchantia polymorpha
Source: MapMan bin assignment (PLAZA 5.0)

Genes assigned to this bin (1):
- Mapoly0042s0059

MapMan bin: Chromatin organisation > histone chaperone activities > HIRA histone chaperone complex > component UBN
Identifier: 12.2.3.2
Parent bin: Chromatin organisation > histone chaperone activities > HIRA histone chaperone complex
